D-ribose degradation in Blautia obeum

Class: Carbohydrate metabolism. Proteins placed by automatic annotation (unreviewed entries).

Sub-pathway: D-ribose 5-phosphate from beta-D-ribopyranose
Step 1 of 2: D-ribose pyranase (EC 5.4.99.62). Genes: rbsD_1 (ROSSTS7063_00498, A0A564SDI2)
  beta-D-ribopyranose = beta-D-ribofuranose [RHEA:25432]
Step 2 of 2: ribokinase (EC 2.7.1.15). Genes: rbsK_2 (ROSSTS7063_01231, A0A414SJV9), rbsK_1 (ROSSTS7063_00499, A0A564SDJ2)
  D-ribose + ATP = D-ribose 5-phosphate + ADP + H(+) [RHEA:13697]
